MapMan bin: Cytoskeleton organisation > microfilament network > actin polymerisation > Arp2/3 actin polymerization initiation complex > component ArpC3
Species: Zea mays
Database: MapMan bin assignment (PLAZA 5.0)
Identifier: 20.2.2.1.5
Parent bin: Cytoskeleton organisation > microfilament network > actin polymerisation > Arp2/3 actin polymerization initiation complex

Genes assigned to this bin (8):
LOC100216873, LOC103627016, LOC103627019, LOC103651116, Zm00001eb238980, Zm00001eb302220, Zm00001eb438640, Zm00001eb438650
